# VEGF signaling pathway - Coregonus clupeaformis (lake whitefish)
KEGG pathway cclu04370
Organism: Coregonus clupeaformis (lake whitefish) (Eukaryotes > Animals > Fishes > other Teleostei)
Genes are placed on KEGG's reference pathway by orthology. The organism may not use every step.
Class: Environmental Information Processing > Signal transduction

There is now much evidence that VEGFR-2 is the major mediator of VEGF-driven responses in endothelial cells and it is considered to be a crucial signal transducer in both physiologic and pathologic angiogenesis. The binding of VEGF to VEGFR-2 leads to a cascade of different signaling pathways, resulting in the up-regulation of genes involved in mediating the proliferation and migration of endothelial cells and promoting their survival and vascular permeability. For example, the binding of VEGF to VEGFR-2 leads to dimerization of the receptor, followed by intracellular activation of the PLCgamma;PKC-Raf kinase-MEK-mitogen-activated protein kinase (MAPK) pathway and subsequent initiation of DNA synthesis and cell growth, whereas activation of the phosphatidylinositol 3' -kinase (PI3K)-Akt pathway leads to increased endothelial-cell survival. Activation of PI3K, FAK, and p38 MAPK is implicated in cell migration signaling.

Interactions and regulation (reference wiring, genes placed by orthology)
* vegfba group (vegfba, vegfaa, 121548842 [VEGFA], 121533520 [VEGFA], 121552827 [VEGFA]) activates kdr/121533948 [KDR].
* kdr/121533948 [KDR] activates 121571977 [SH2D2A]/121585977 [SH2D2A], plcg1/plcg2/121533863 [PLCG1], 121540343 [SHC2]/121533510 [SHC2], 121571839 [PTK2] group (121571839 [PTK2], 121543307 [PTK2], 121542649 [PTK2], 121586778 [PTK2]), 121584746 [PXN] group (121584746 [PXN], 121550967 [PXN], 121575091 [PXN], 121577764 [PXN]), cdc42 group (cdc42, 121538497 [CDC42], 121571554 [CDC42], 121575328 [CDC42], 121545645 [CDC42], 121542996 [CDC42], 121586431 [CDC42], 121586201 [CDC42]), pik3cd group (pik3cd, 121580697 [PIK3CA_B_D], 121533376 [PIK3CA_B_D], 121566901 [PIK3CA_B_D], 121534970 [PIK3CA_B_D], 121567694 [PIK3CA_B_D], zgc:158659, 121584610 [PIK3R1_2_3], 121582619 [PIK3R1_2_3], 121581087 [PIK3R1_2_3], 121540427 [PIK3R1_2_3], 121533661 [PIK3R1_2_3], 121541581 [PIK3R1_2_3], 121534059 [PIK3R1_2_3], 121535055 [PIK3R1_2_3], 121535583 [PIK3R1_2_3], 121576870 [PIK3R1_2_3], 121580765 [PIK3R1_2_3]) and 121575593 [SRC] group (121575593 [SRC], 121577962 [SRC], 121537961 [SRC], 121545784 [SRC]).
* plcg1/plcg2/121533863 [PLCG1] activates ppp3r1a group (ppp3r1a, 121582220 [PPP3C], 121585043 [PPP3C], 121530670 [PPP3C], 121579593 [PPP3C], 121539826 [PPP3C], 121573891 [PPP3C], 121533584 [PPP3C], 121541954 [PPP3C], 121571171 [PPP3C], 121554748 [PPP3C], 121572407 [PPP3R], 123485572 [PPP3R], 123489657 [PPP3R], 123483062 [PPP3R]) and pla2g4aa group (pla2g4aa, pla2g4ab, pla2g4f.1, 121540418 [PLA2G4], 121583283 [PLA2G4]) via Calcium cation.
* plcg1/plcg2/121533863 [PLCG1] activates prkcab group (prkcab, 121533158 [PRKCA], 121551465 [PRKCA], 123483290 [PRKCA], 121561893 [PRKCB], 121557030 [PRKCB], 121543837 [PRKCG], 121556473 [PRKCG]) via Diacylglycerol.
* plcg1/plcg2/121533863 [PLCG1] binds 121571977 [SH2D2A]/121585977 [SH2D2A].
* prkcab group activates 121538562 [RAF1]/121545408 [RAF1].
* prkcab group activates sphk2 group (sphk2, 121532654 [SPHK], 121551044 [SPHK], 121570397 [SPHK]) by phosphorylation.
* sphk2 group acts indirectly on kras group (kras, 121532188 [HRAS], 121576390 [HRAS], 121551578 [KRAS], 121577009 [KRAS], 123482642 [KRAS]).
* kras group activates 121538562 [RAF1]/121545408 [RAF1].
* 121538562 [RAF1]/121545408 [RAF1] activates map2k2a group (map2k2a, map2k2b, 121533527 [MAP2K2], 121581348 [MAP2K2]) by phosphorylation.
* map2k2a group activates mapk1 group (mapk1, 121584339 [ERK], 123491220 [ERK], 121550334 [ERK]) by phosphorylation.
* mapk1 group activates pla2g4aa group.
* ppp3r1a group activates 121575592 [NFATC2] group (121575592 [NFATC2], 121577963 [NFATC2], 121537964 [NFATC2], 121545782 [NFATC2]) by dephosphorylation.
* 121575592 [NFATC2] group induces expression of ptgs2a group (ptgs2a, ptgs2b, 121539927 [PTGS2], 121535088 [PTGS2]).
* 121575593 [SRC] group activates pik3cd group.
* pik3cd group activates rac3b group (rac3b, 121547551 [RAC1], 121557115 [RAC1], 121551381 [RAC1], 121577599 [RAC1], 121555849 [RAC2], 121551047 [RAC2], 121568940 [RAC2], 121551449 [RAC3], 121577608 [RAC3], 121569982 [RAC3]) and akt1 group (akt1, akt3a, akt2, akt3b, 121579671 [AKT], 121533168 [AKT], 121541975 [AKT], 121567780 [AKT], 121552196 [AKT], 121544961 [AKT], 121548848 [AKT]) via Phosphatidylinositol-3,4,5-trisphosphate.
* akt1 group inhibits 121546727 [CASP9]/121537998 [CASP9] and bada/badb/121571247 [BAD] by phosphorylation.
* cdc42 group activates mapk12a group (mapk12a, mapk14a, 121531434 [P38], 121548693 [P38], 121548705 [P38], 121574773 [P38], 121543539 [P38], 121543540 [P38], 121537818 [P38], 121578329 [P38], 121537833 [P38], 121538239 [P38], 121545919 [P38], 121545988 [P38]).
* mapk12a group activates mapkapk2a group (mapkapk2a, 121545358 [MAPKAPK2], 121574612 [MAPKAPK3], 121574975 [MAPKAPK3], 121578215 [MAPKAPK3], 121578773 [MAPKAPK3]) by phosphorylation.
* mapkapk2a group activates hspb1 group (hspb1, 121582365 [HSPB1], 121557520 [HSPB1], 121573815 [HSPB1], 121574092 [HSPB1]) by phosphorylation.

Genes
* vegfba (121540037): vascular endothelial growth factor A [K05448]
* 121548842: vascular endothelial growth factor A-A isoform X1 [K05448]
* 121533520: vascular endothelial growth factor A-like [K05448]
* vegfaa (121543499): vascular endothelial growth factor A-A isoform X1 [K05448]
* 121552827: vascular endothelial growth factor A-A isoform X1 [K05448]
* kdr (121540153): vascular endothelial growth factor receptor 2 isoform X1 [K05098; EC 2.7.10.1]
* 121533948: vascular endothelial growth factor receptor 2 [K05098; EC 2.7.10.1]
* 121571977: SH2 domain-containing protein 2A [K08273]
* 121585977: SH2 domain-containing protein 2A isoform X2 [K08273]
* 121533863: 1-phosphatidylinositol 4,5-bisphosphate phosphodiesterase gamma-1 isoform X1 [K01116; EC 3.1.4.11]
* plcg1 (121546104): 1-phosphatidylinositol 4,5-bisphosphate phosphodiesterase gamma-1 isoform X1 [K01116; EC 3.1.4.11]
* plcg2 (121576695): 1-phosphatidylinositol 4,5-bisphosphate phosphodiesterase gamma-2 isoform X1 [K05859; EC 3.1.4.11]
* prkcab (121557105): protein kinase C alpha type [K02677; EC 2.7.11.13]
* 121533158: protein kinase C alpha type isoform X1 [K02677; EC 2.7.11.13]
* 121551465: protein kinase C alpha type-like [K02677; EC 2.7.11.13]
* 123483290: protein kinase C alpha type-like isoform X1 [K02677; EC 2.7.11.13]
* 121561893: protein kinase C beta type-like [K19662; EC 2.7.11.13]
* 121557030: protein kinase C beta type isoform X1 [K19662; EC 2.7.11.13]
* 121543837: protein kinase C alpha type-like [K19663; EC 2.7.11.13]
* 121556473: protein kinase C alpha type-like [K19663; EC 2.7.11.13]
* 121532654: sphingosine kinase [K04718; EC 2.7.1.91]
* 121551044: sphingosine kinase [K04718; EC 2.7.1.91]
* 121570397: sphingosine kinase [K04718; EC 2.7.1.91]
* sphk2 (121543826): LOW QUALITY PROTEIN: sphingosine kinase 2 [K04718; EC 2.7.1.91]
* 121532188: GTPase HRas [K02833]
* 121576390: GTPase HRas [K02833]
* kras (121532244): GTPase KRas isoform X1 [K07827]
* 121551578: GTPase HRas [K07827]
* 121577009: GTPase KRas isoform X1 [K07827]
* 123482642: GTPase HRas-like [K07827]
* 121538562: RAF proto-oncogene serine/threonine-protein kinase-like isoform X1 [K04366; EC 2.7.11.1]
* 121545408: RAF proto-oncogene serine/threonine-protein kinase isoform X1 [K04366; EC 2.7.11.1]
* map2k2a (121540361): dual specificity mitogen-activated protein kinase kinase 2a [K04369; EC 2.7.12.2]
* 121533527: dual specificity mitogen-activated protein kinase kinase 2 [K04369; EC 2.7.12.2]
* map2k2b (121535511): dual specificity mitogen-activated protein kinase kinase 2b [K04369; EC 2.7.12.2]
* 121581348: dual specificity mitogen-activated protein kinase kinase 2 [K04369; EC 2.7.12.2]
* mapk1 (121530742): mitogen-activated protein kinase 1 [K04371; EC 2.7.11.24]
* 121584339: mitogen-activated protein kinase 1 [K04371; EC 2.7.11.24]
* 123491220: mitogen-activated protein kinase 1-like [K04371; EC 2.7.11.24]
* 121550334: mitogen-activated protein kinase 1 [K04371; EC 2.7.11.24]
* pla2g4aa (121581478): cytosolic phospholipase A2 [K16342; EC 3.1.1.4]
* 121540418: cytosolic phospholipase A2-like [K16342; EC 3.1.1.4]
* pla2g4ab (121534072): cytosolic phospholipase A2 [K16342; EC 3.1.1.4]
* pla2g4f.1 (121553727): cytosolic phospholipase A2 zeta [K16342; EC 3.1.1.4]
* 121583283: LOW QUALITY PROTEIN: cytosolic phospholipase A2 beta-like [K16342; EC 3.1.1.4]
* 121582220: serine/threonine-protein phosphatase 2B catalytic subunit gamma isoform isoform X1 [K04348; EC 3.1.3.16]
* 121585043: serine/threonine-protein phosphatase 2B catalytic subunit gamma isoform isoform X1 [K04348; EC 3.1.3.16]
* 121530670: serine/threonine-protein phosphatase 2B catalytic subunit gamma isoform isoform X1 [K04348; EC 3.1.3.16]
* 121579593: serine/threonine-protein phosphatase 2B catalytic subunit alpha isoform-like isoform X1 [K04348; EC 3.1.3.16]
* 121539826: serine/threonine-protein phosphatase 2B catalytic subunit alpha isoform isoform X1 [K04348; EC 3.1.3.16]
* 121573891: serine/threonine-protein phosphatase 2B catalytic subunit gamma isoform isoform X1 [K04348; EC 3.1.3.16]
* 121533584: serine/threonine-protein phosphatase 2B catalytic subunit alpha isoform-like isoform X2 [K04348; EC 3.1.3.16]
* 121541954: serine/threonine-protein phosphatase 2B catalytic subunit alpha isoform isoform X3 [K04348; EC 3.1.3.16]
* 121571171: serine/threonine-protein phosphatase 2B catalytic subunit alpha isoform isoform X1 [K04348; EC 3.1.3.16]
* 121554748: serine/threonine-protein phosphatase 2B catalytic subunit alpha isoform isoform X1 [K04348; EC 3.1.3.16]
* 121572407: calcineurin subunit B type 1 isoform X2 [K06268]
* ppp3r1a (121576548): calcineurin subunit B type 1 [K06268]
* 123485572: calcineurin subunit B type 1-like [K06268]
* 123489657: calcineurin subunit B type 1-like [K06268]
* 123483062: calcineurin subunit B type 1 [K06268]
* 121575592: nuclear factor of activated T-cells, cytoplasmic 2 [K17332]
* 121577963: nuclear factor of activated T-cells, cytoplasmic 2 [K17332]
* 121537964: nuclear factor of activated T-cells, cytoplasmic 2 [K17332]
* 121545782: nuclear factor of activated T-cells, cytoplasmic 2 [K17332]
* ptgs2a (121580802): prostaglandin G/H synthase 2a [K11987; EC 1.14.99.1]
* 121539927: prostaglandin-endoperoxide synthase 2 [K11987; EC 1.14.99.1]
* ptgs2b (121534073): prostaglandin G/H synthase 2 [K11987; EC 1.14.99.1]
* 121535088: prostaglandin-endoperoxide synthase 2 [K11987; EC 1.14.99.1]
* 121571839: focal adhesion kinase 1 isoform X1 [K05725; EC 2.7.10.2]
* 121543307: focal adhesion kinase 1 isoform X1 [K05725; EC 2.7.10.2]
* 121542649: focal adhesion kinase 1-like isoform X1 [K05725; EC 2.7.10.2]
* 121586778: focal adhesion kinase 1-like isoform X1 [K05725; EC 2.7.10.2]
* 121540343: SHC-transforming protein 2 [K17447]
* 121533510: SHC-transforming protein 2 [K17447]
* 121584746: proline-rich protein 12 isoform X1 [K05760]
* 121550967: paxillin isoform X2 [K05760]
* 121575091: paxillin-like isoform X1 [K05760]
* 121577764: paxillin-like isoform X1 [K05760]
* 121538497: cell division control protein 42 homolog isoform X1 [K04393]
* 121571554: cell division control protein 42 homolog [K04393]
* 121575328: cell division control protein 42 homolog isoform X1 [K04393]
* cdc42 (121577683): cell division control protein 42 homolog [K04393]
* 121545645: cell division control protein 42 homolog isoform X1 [K04393]
* 121542996: cell division control protein 42 homolog [K04393]
* 121586431: cell division control protein 42 homolog [K04393]
* 121586201: cell division control protein 42 homolog [K04393]
* 121531434: mitogen-activated protein kinase 12-like [K04441; EC 2.7.11.24]
* 121548693: mitogen-activated protein kinase 11 isoform X1 [K04441; EC 2.7.11.24]
* 121548705: mitogen-activated protein kinase 12 isoform X1 [K04441; EC 2.7.11.24]
* 121574773: mitogen-activated protein kinase 14A [K04441; EC 2.7.11.24]
* 121543539: mitogen-activated protein kinase 12-like isoform X1 [K04441; EC 2.7.11.24]
* 121543540: mitogen-activated protein kinase 11-like [K04441; EC 2.7.11.24]
* mapk12a (121576985): mitogen-activated protein kinase 12 [K04441; EC 2.7.11.24]
* 121537818: mitogen-activated protein kinase 14A-like isoform X1 [K04441; EC 2.7.11.24]
* 121578329: mitogen-activated protein kinase 14A [K04441; EC 2.7.11.24]
* 121537833: mitogen-activated protein kinase 14A isoform X1 [K04441; EC 2.7.11.24]
* 121538239: mitogen-activated protein kinase 13 isoform X1 [K04441; EC 2.7.11.24]
* mapk14a (121545911): mitogen-activated protein kinase 14A isoform X1 [K04441; EC 2.7.11.24]
* 121545919: mitogen-activated protein kinase 12-like isoform X1 [K04441; EC 2.7.11.24]
* 121545988: mitogen-activated protein kinase 13-like [K04441; EC 2.7.11.24]
* 121545358: MAP kinase-activated protein kinase 2 isoform X1 [K04443; EC 2.7.11.1]
* mapkapk2a (121577855): MAP kinase-activated protein kinase 2 isoform X1 [K04443; EC 2.7.11.1]
* 121574612: MAP kinase-activated protein kinase 2-like [K04444; EC 2.7.11.1]
* 121574975: MAP kinase-activated protein kinase 3 [K04444; EC 2.7.11.1]
* 121578215: MAP kinase-activated protein kinase 2 [K04444; EC 2.7.11.1]
* 121578773: LOW QUALITY PROTEIN: MAP kinase-activated protein kinase 2-like [K04444; EC 2.7.11.1]
* 121582365: heat shock protein beta-1 [K04455]
* 121557520: heat shock protein beta-1-like [K04455]
* 121573815: heat shock protein beta-1 [K04455]
* 121574092: heat shock protein beta-1 [K04455]
* hspb1 (121579139): heat shock protein beta-1 [K04455]
* 121575593: proto-oncogene tyrosine-protein kinase Src-like isoform X1 [K05704; EC 2.7.10.2]
* 121577962: proto-oncogene tyrosine-protein kinase Src isoform X1 [K05704; EC 2.7.10.2]
* 121537961: proto-oncogene tyrosine-protein kinase Src isoform X1 [K05704; EC 2.7.10.2]
* 121545784: proto-oncogene tyrosine-protein kinase Src-like isoform X1 [K05704; EC 2.7.10.2]
* pik3cd (121538393): phosphatidylinositol 4,5-bisphosphate 3-kinase catalytic subunit delta isoform isoform X1 [K00922; EC 2.7.1.153]
* 121580697: phosphatidylinositol 4,5-bisphosphate 3-kinase catalytic subunit alpha isoform [K00922; EC 2.7.1.153]
* 121533376: phosphatidylinositol 4,5-bisphosphate 3-kinase catalytic subunit alpha isoform isoform X1 [K00922; EC 2.7.1.153]
* 121566901: phosphatidylinositol 4,5-bisphosphate 3-kinase catalytic subunit beta isoform [K00922; EC 2.7.1.153]
* 121534970: phosphatidylinositol 4,5-bisphosphate 3-kinase catalytic subunit alpha isoform-like [K00922; EC 2.7.1.153]
* 121567694: phosphatidylinositol 4,5-bisphosphate 3-kinase catalytic subunit beta isoform-like isoform X1 [K00922; EC 2.7.1.153]
* zgc:158659 (121557873): phosphatidylinositol 4,5-bisphosphate 3-kinase catalytic subunit alpha isoform [K00922; EC 2.7.1.153]
* 121584610: phosphatidylinositol 3-kinase regulatory subunit alpha [K02649]
* 121582619: phosphatidylinositol 3-kinase regulatory subunit alpha-like isoform X1 [K02649]
* 121581087: phosphatidylinositol 3-kinase regulatory subunit gamma [K02649]
* 121540427: phosphatidylinositol 3-kinase regulatory subunit gamma isoform X1 [K02649]
* 121533661: phosphatidylinositol 3-kinase regulatory subunit gamma-like [K02649]
* 121541581: phosphatidylinositol 3-kinase regulatory subunit alpha isoform X1 [K02649]
* 121534059: phosphatidylinositol 3-kinase regulatory subunit gamma isoform X1 [K02649]
* 121535055: phosphatidylinositol 3-kinase regulatory subunit gamma [K02649]
* 121535583: phosphatidylinositol 3-kinase regulatory subunit gamma-like [K02649]
* 121576870: phosphatidylinositol 3-kinase regulatory subunit gamma-like [K02649]
* 121580765: phosphatidylinositol 3-kinase regulatory subunit gamma-like [K02649]
* 121547551: ras-related C3 botulinum toxin substrate 1 [K04392]
* 121557115: ras-related C3 botulinum toxin substrate 1-like isoform X1 [K04392]
* 121551381: ras-related C3 botulinum toxin substrate 1-like isoform X1 [K04392]
* 121577599: ras-related C3 botulinum toxin substrate 1 [K04392]
* 121555849: ras-related C3 botulinum toxin substrate 2 isoform X1 [K07860]
* 121551047: ras-related C3 botulinum toxin substrate 2 [K07860]
* 121568940: ras-related C3 botulinum toxin substrate 2 isoform X1 [K07860]
* rac3b (121547550): ras-related C3 botulinum toxin substrate 3b isoform X1 [K07861]
* 121551449: ras-related C3 botulinum toxin substrate 3-like [K07861]
* 121577608: ras-related C3 botulinum toxin substrate 3-like isoform X1 [K07861]
* 121569982: ras-related C3 botulinum toxin substrate 3-like [K07861]
* 121579671: RAC-beta serine/threonine-protein kinase [K04456; EC 2.7.11.1]
* akt1 (121539230): RAC-alpha serine/threonine-protein kinase [K04456; EC 2.7.11.1]
* akt3a (121547648): RAC-gamma serine/threonine-protein kinase [K04456; EC 2.7.11.1]
* 121533168: RAC-gamma serine/threonine-protein kinase [K04456; EC 2.7.11.1]
* akt2 (121566954): RAC-beta serine/threonine-protein kinase [K04456; EC 2.7.11.1]
* 121541975: RAC-beta serine/threonine-protein kinase [K04456; EC 2.7.11.1]
* 121567780: RAC-beta serine/threonine-protein kinase [K04456; EC 2.7.11.1]
* 121552196: RAC-alpha serine/threonine-protein kinase isoform X1 [K04456; EC 2.7.11.1]
* 121544961: RAC-alpha serine/threonine-protein kinase isoform X1 [K04456; EC 2.7.11.1]
* akt3b (123481415): RAC-gamma serine/threonine-protein kinase [K04456; EC 2.7.11.1]
* 121548848: RAC-alpha serine/threonine-protein kinase-like isoform X1 [K04456; EC 2.7.11.1]
* 121546727: caspase-9 [K04399; EC 3.4.22.62]
* 121537998: caspase-9 [K04399; EC 3.4.22.62]
* bada (121541833): bcl2-associated agonist of cell death [K02158]
* badb (121554365): BCL2 associated agonist of cell death b [K02158]
* 121571247: Bcl-2-antagonist of cell death [K02158]

Compounds on the reference map, across all species
Calcium cation; Diacylglycerol; Nitric oxide; D-myo-Inositol 1,4,5-trisphosphate; Prostaglandin I2; Phosphatidylinositol-3,4,5-trisphosphate

Related pathways
* Arachidonic acid metabolism; MAPK signaling pathway; Calcium signaling pathway; Focal adhesion
